Phytohormone action > jasmonic acid > conjugation and degradation > jasmonoyl-amino acid carboxylase
Medicago truncatula, MapMan bin assignment (PLAZA 5.0)

Identifier: 11.7.3.3
Parent bin: Phytohormone action > jasmonic acid > conjugation and degradation

Genes assigned to this bin (3):
- Medtr2g086040
- Medtr1g060550
- Medtr4g054920
